# Linoleic acid metabolism - Dermochelys coriacea (leatherback sea turtle)
KEGG pathway dcc00591
Organism: Dermochelys coriacea (leatherback sea turtle) (Eukaryotes > Animals > Reptiles > Testudines)
The steps and any description are KEGG's general ones. This genome's genes are matched to them by orthology.
Class: Metabolism > Lipid metabolism

[Reactions]
- Phosphatidylcholine => Linoleate. Phosphatidylcholine + H2O <=> 1-Acyl-sn-glycero-3-phosphocholine + Linoleate (R07064, EC 3.1.1.4). Catalysed by secretory phospholipase A2: PLA2G1B (119843824), PLA2G3 (119843941), 119845018, 119845224, PLA2G12A (119854399), 119857606, PLA2G12B (119859553), 119861142, PLA2G10 (119863039); phospholipase B1, membrane-associated: PLB1 (119853552); cytosolic phospholipase A2: 119841585, 119842223, 119857233, 119857318, 119857319, 119857320, PLA2G4B (119857322), 119857376, 119857450, 119858047, PLA2G4A (119860755); calcium-independent phospholipase A2: PLA2G6 (119857758); HRAS-like suppressor 3: 119846628, 119858447, 119858741, 119859480.
- Linoleate => 9(10)-EpOME. Linoleate + Oxygen + NADPH + H+ <=> 9(10)-EpOME + NADP+ + H2O (R07055, EC 1.14.14.1). Catalysed by cytochrome P450 family 2 subfamily C: 119842814, 119847395; cytochrome P450 family 2 subfamily J: 119859977; cytochrome P450 family 3 subfamily A: 119862703, 119862704, 119862865.
- Linoleate => 12(13)-EpOME. Linoleate + Oxygen + NADPH + H+ <=> 12(13)-EpOME + NADP+ + H2O (R07056, EC 1.14.14.1). Catalysed by cytochrome P450 family 2 subfamily C: 119842814, 119847395; cytochrome P450 family 2 subfamily J: 119859977; cytochrome P450 family 3 subfamily A: 119862703, 119862704, 119862865.
